Protein translocation > nucleus > nucleocytoplasmic transport > cargo receptor activities > import karyopherin (IMB3)
Utricularia gibba, MapMan bin assignment (PLAZA 5.0)

Identifier: 23.5.1.2.4
Parent bin: Protein translocation > nucleus > nucleocytoplasmic transport > cargo receptor activities

Genes assigned to this bin (1):
- unitig_62.g23536
